7-cyano-7-deazaguanine biosynthesis in Serratia ficaria

Class: Purine metabolism. Proteins placed by automatic annotation (unreviewed entries).

Member: 6-carboxytetrahydropterin synthase (EC 4.1.2.50). Genes: queD (SAMEA4384070_00840, A0A240AZS1)
  7,8-dihydroneopterin 3'-triphosphate + H2O = 6-carboxy-5,6,7,8-tetrahydropterin + triphosphate + acetaldehyde + 2 H(+) [RHEA:27966]
Member: 7-carboxy-7-deazaguanine synthase (EC 4.3.99.3). Genes: queE (SAMEA4384070_00839, A0A240AZR1)
  6-carboxy-5,6,7,8-tetrahydropterin + H(+) = 7-carboxy-7-carbaguanine + NH4(+) [RHEA:27974]
Member: 7-cyano-7-deazaguanine synthase (EC 6.3.4.20). Genes: queC (SAMEA4384070_01127, A0A240BGW3)
  7-carboxy-7-carbaguanine + NH4(+) + 2 ATP = 7-cyano-7-carbaguanine + 2 AMP + 2 diphosphate + 2 H(+) [RHEA:27982]
